Aromatic Compounds Degradation, Toluene Pathway in Agromyces subbeticus DSM 16689
Subsystem of EMBL GEMs Agromyces subbeticus DSM 16689, a genome-scale metabolic model of Agromyces subbeticus DSM 16689. It holds 5 reactions and 3 genes.
The model file names no subsystems; reactions are grouped by the subsystem or pathway that their identifiers have in BiGG, VMH, KEGG or MetaCyc, so a group may be only a fragment of its pathway.

1. Catechol 2 3 dioxygenase (CAT23DOX), EC 1.13.11.2
   O2 + Catechol → 2-Hydroxymuconate semialdehyde  (cytosol)

2. 2 Hydroxymuconate semialdehyde (HMSD), EC 1.2.1.85
   H2O + NAD+ + 2-Hydroxymuconate semialdehyde → 3 H+ + NADH + 2-Hydroxymuconate  (cytosol)
   Genes: WP_022891413.1

3. 4 oxalocrotonate tautomerase (4OT), EC 5.3.2.6
   2-Hydroxymuconate ⇌ 4-oxalocrotonate  (cytosol)

4. 4 oxalocrotonate decarboxylase (4OD)
   H+ + 4-oxalocrotonate → CO2 + 2-Oxopent-4-enoate  (cytosol)
   Genes: WP_022894218.1

5. 2 hydroxymuconic semi aldehyde (HMSH), EC 3.7.1.9
   H2O + 2-Hydroxymuconate semialdehyde → Formate + 2 H+ + 2-Oxopent-4-enoate  (cytosol)
   Genes: WP_040424449.1

Genes: WP_022894218.1, WP_022891413.1, WP_040424449.1